# Selenocompound metabolism - Dyadobacter chenhuakuii
KEGG pathway dyc00450
Organism: Dyadobacter chenhuakuii (Prokaryotes > Bacteria > Bacteroidota > Dyadobacter)
Derived from the reference map by orthology, which does not show that the pathway is active here.
Class: Metabolism > Metabolism of other amino acids

[Reactions]
* L-Selenocysteine => L-Alanine + Hydrogen selenide. L-Selenocysteine + Reduced acceptor <=> Hydrogen selenide + L-Alanine + Acceptor (R03599, EC 4.4.1.16). Catalysed by cysteine desulfurase / selenocysteine lyase: NFI80_25020.
* Hydrogen selenide => Selenophosphoric acid. ATP + Hydrogen selenide + H2O <=> AMP + Selenophosphoric acid + Orthophosphate (R03595, EC 2.7.9.3). Catalysed by selenide, water dikinase: selD (NFI80_04515).
* L-Seryl-tRNA(Sec) + Selenophosphoric acid => L-Selenocysteinyl-tRNA(Sec). L-Seryl-tRNA(Sec) + Selenophosphoric acid <=> L-Selenocysteinyl-tRNA(Sec) + Orthophosphate (R08219, EC 2.9.1.1). Catalysed by L-seryl-tRNA(Ser) seleniumtransferase: NFI80_02765, NFI80_03235.
* Selenate => Adenylyl selenate. ATP + Selenate <=> Diphosphate + Adenylyl selenate (R04929, EC 2.7.7.4). Catalysed by sulfate adenylyltransferase subunit 1: NFI80_24380; sulfate adenylyltransferase subunit 2: cysD (NFI80_24385).
* L-Selenocystathionine => Selenohomocysteine. L-Selenocystathionine + H2O <=> Selenohomocysteine + Ammonia + Pyruvate (R04941, EC 4.4.1.13). Catalysed by cysteine-S-conjugate beta-lyase: NFI80_17610.
* Selenohomocysteine => L-Selenomethionine. Selenohomocysteine + 5-Methyltetrahydropteroyltri-L-glutamate <=> L-Selenomethionine + Tetrahydropteroyltri-L-glutamate (R09365, EC 2.1.1.13, 2.1.1.14). Catalysed by 5-methyltetrahydrofolate--homocysteine methyltransferase: metH (NFI80_23425); 5-methyltetrahydropteroyltriglutamate--homocysteine methyltransferase: metE (NFI80_01585).
* L-Selenomethionine => Selenomethionyl-tRNA(Met). ATP + L-Selenomethionine + tRNA(Met) <=> AMP + Diphosphate + Selenomethionyl-tRNA(Met) (R04773, EC 6.1.1.10). Catalysed by methionyl-tRNA synthetase: metG (NFI80_22700).
* Selenite => Hydrogen selenide. Hydrogen selenide + 3 NADP+ + 3 H2O <=> Selenite + 3 NADPH + 5 H+ (R03596, EC 1.8.1.9). Catalysed by thioredoxin reductase (NADPH): trxB (NFI80_01780), NFI80_05135, NFI80_06075.
* Methylselenic acid => Methaneselenol. 2 NADPH + 2 H+ + Methylselenic acid <=> 2 NADP+ + 2 H2O + Methaneselenol (R09372, EC 1.8.1.9). Catalysed by thioredoxin reductase (NADPH): trxB, NFI80_05135, NFI80_06075.
